Pathway: beta-Alanine metabolism - Radiobacillus deserti
KEGG pathway aqt00410
Organism: Radiobacillus deserti (Prokaryotes > Bacteria > Bacilli > Radiobacillus)
Derived from the reference map by orthology, which does not show that the pathway is active here.
Class: Metabolism > Metabolism of other amino acids

Reactions
beta-Alanine => Pantothenate. ATP + (R)-Pantoate + beta-Alanine <=> AMP + Diphosphate + Pantothenate (R02473, EC 6.3.2.1). Catalysed by pantoate--beta-alanine ligase: FN924_09730.
L-Aspartate => beta-Alanine. L-Aspartate <=> beta-Alanine + CO2 (R00489, EC 4.1.1.11). Catalysed by aspartate 1-decarboxylase: panD (FN924_09725).
